Retinol metabolism in Mycobacteroides saopaulense
Subsystem of 1578165.6 (emmamglass/ProbioticsAndWomensHealth), a genome-scale metabolic model of Mycobacteroides saopaulense. It holds 3 reactions and 13 genes.
The model file names no subsystems; reactions are grouped by the subsystem or pathway that their identifiers have in BiGG, VMH, KEGG or MetaCyc, so a group may be only a fragment of its pathway.
Identifiers like toy:FO059_07865 are KEGG genes, often of other species, which seem to stand in for this genome's matching genes.

1. Retinol Dehydrogenase, EC 1.1.1.1, 1.1.1.105
   Retinol + NAD <-> Retinal + NADH + H+  (cytosol)
   Genes: toy:FO059_07865 or rpe:RPE_2019 or msao:MYCSP_10165 or dal:Dalk_4703 or mmv:MYCMA_0521 or msao:MYCSP_21255 or efa:EF0111 or mdx:BTO20_12475

2. Retinol: Nadp+ Oxidoreductase, EC 1.1.1.-, 1.1.1.300
   NADP + Retinol <-> NADPH + H+ + Retinal  (cytosol)
   Genes: kak:Kalk_16770 or msao:MYCSP_15790 or aqd:D1816_06350 or msq:BKP64_14335 or nax:HC341_14005

3. rxn11894, EC 1.1.1.-
   9-cis-Retinol + NADP <-> 9-cis-Retinal + NADPH + H+  (cytosol)
   Genes: kak:Kalk_16770 or msao:MYCSP_15790 or aqd:D1816_06350 or msq:BKP64_14335 or nax:HC341_14005